Chromatin organisation > post-translational histone modification > histone lysine methylation > COMPASS histone trimethylation complex > component RBL
Musa acuminata, MapMan bin assignment (PLAZA 5.0)

Identifier: 12.3.3.1.2
Parent bin: Chromatin organisation > post-translational histone modification > histone lysine methylation > COMPASS histone trimethylation complex

Genes assigned to this bin (1):
- Ma03_g31410
